Protein modification > phosphorylation > protein serine/threonine phosphatase superfamily > PPP Fe-Zn-dependent phosphatase families > PP1-class phosphatase
Oryza brachyantha, MapMan bin assignment (PLAZA 5.0)

Identifier: 18.4.25.1.1
Parent bin: Protein modification > phosphorylation > protein serine/threonine phosphatase superfamily > PPP Fe-Zn-dependent phosphatase families

Genes assigned to this bin (5):
LOC102715618 LOC102699376 LOC102705703 LOC102713468 LOC102703235
